# Linoleic acid metabolism - Salmo salar (Atlantic salmon)
KEGG pathway sasa00591
Organism: Salmo salar (Atlantic salmon) (Eukaryotes > Animals > Fishes > other Teleostei)
Derived from the reference map by orthology, which does not show that the pathway is active here.
Class: Metabolism > Lipid metabolism

## Reactions
Phosphatidylcholine => Linoleate. Phosphatidylcholine + H2O <=> 1-Acyl-sn-glycero-3-phosphocholine + Linoleate (R07064, EC 3.1.1.4). Catalysed by secretory phospholipase A2: 106563359, 106564098, PG12B (106564939), pla2g3 (106568300), pla2g12b (106578797), 106579941, proca1 (106581195), 106585295, pla2g1b (106585490), 106585491, PG12B (106588082), 106593742, pla2g10 (106601151), PG12A (106602299), 106607234, PG12A (106610304), 106610307, 106612799; phospholipase B1, membrane-associated: 106571632, si:dkey-177p2.18 (106571734), 106608185; cytosolic phospholipase A2: pla2g4ab (106560559), pla2g4f.1 (106576937), 106577820, 106577823, 106577847, 106583972, 106599096; calcium-independent phospholipase A2: pla2g6 (106591452); HRAS-like suppressor 3: 106563468, TIG3 (106604378), 106604379, 106604416, TIG3 (106612085).
Linoleate => 9(10)-EpOME. Linoleate + Oxygen + NADPH + H+ <=> 9(10)-EpOME + NADP+ + H2O (R07055, EC 1.14.14.1). Catalysed by cytochrome P450 family 2 subfamily J: 106584062; cytochrome P450 family 3 subfamily A: 106568073, 106591782, 106591899, 106593341, CP3AR (106594168).
Linoleate => 12(13)-EpOME. Linoleate + Oxygen + NADPH + H+ <=> 12(13)-EpOME + NADP+ + H2O (R07056, EC 1.14.14.1). Catalysed by cytochrome P450 family 2 subfamily J: 106584062; cytochrome P450 family 3 subfamily A: 106568073, 106591782, 106591899, 106593341, CP3AR.
